Lipoprotein biosynthesis (diacylglyceryl transfer) in Mesorhizobium atlanticum

Class: Protein modification. Proteins placed by automatic annotation (unreviewed entries).

Member: phosphatidylglycerol--prolipoprotein diacylglyceryl transferase (EC 2.5.1.145). Genes: lgt (DPM35_08365, A0A330GW41)
  L-cysteinyl-[prolipoprotein] + a 1,2-diacyl-sn-glycero-3-phospho-(1'-sn-glycerol) = an S-1,2-diacyl-sn-glyceryl-L-cysteinyl-[prolipoprotein] + sn-glycerol 1-phosphate + H(+) [RHEA:56712]
